Pathway: SNARE interactions in vesicular transport - Aquila chrysaetos chrysaetos (golden eagle)
KEGG pathway achc04130
Organism: Aquila chrysaetos chrysaetos (golden eagle) (Eukaryotes > Animals > Birds > Accipitriformes)
Projected from a reference pathway through KEGG orthologs, so not all of it need apply to this organism.
Class: Genetic Information Processing > Folding, sorting and degradation

## Interactions and regulation (reference wiring, genes placed by orthology)
VAMP1/VAMP3/115347521 [VAMP2] activates the complex of SNAP23 + STX1A/STX2/STX3.
VAMP4 activates the complex of SNAP23 + STX1A/STX2/STX3.
VAMP4 activates the complex of STX16 + STX6 + VTI1B/VTI1A.
YKT6 activates the complex of VTI1B/VTI1A + STX8 + STX7.
BET1/BET1L activates the complex of SEC22B + GOSR2 + STX5/115337566 [STX5].
SEC22B activates the complex of BNIP1 + USE1 + STX18.

## Genes
STX1A (115346916): syntaxin-1A isoform X1 [K04560]
STX2 (115345462): syntaxin-2 isoform X1 [K08486]
STX3 (115351958): syntaxin-3 isoform X2 [K08486]
STX19 (115343696): syntaxin-19 [K08487]
STX11 (115344828): syntaxin-11 [K08487]
STX7 (115344905): syntaxin-7 isoform X1 [K08488]
STX16 (115339658): syntaxin-16 isoform X1 [K08489]
115337566: LOW QUALITY PROTEIN: syntaxin-5-like [K08490]
STX5 (115338458): syntaxin-5 [K08490]
STX17 (115340270): syntaxin-17 isoform X1 [K08491]
STX18 (115341182): syntaxin-18 isoform X1 [K08492]
VTI1B (115333569): vesicle transport through interaction with t-SNAREs homolog 1B [K08493]
VTI1A (115348625): vesicle transport through interaction with t-SNAREs homolog 1A isoform X1 [K08493]
GOSR1 (115347303): Golgi SNAP receptor complex member 1 isoform X1 [K08495]
GOSR2 (115344711): Golgi SNAP receptor complex member 2 isoform X3 [K08496]
BNIP1 (115334309): vesicle transport protein SEC20 [K08497]
STX6 (115348733): syntaxin-6 isoform X1 [K08498]
STX8 (115341536): syntaxin-8 isoform X1 [K08501]
BET1 (115339086): BET1 homolog [K08504]
BET1L (115351704): BET1-like protein [K08504]
USE1 (115348902): vesicle transport protein USE1 [K08507]
SNAP23 (115351453): synaptosomal-associated protein 23 [K08508]
SNAP29 (115346106): synaptosomal-associated protein 29 [K08509]
VAMP1 (115343841): vesicle-associated membrane protein 1 [K13504]
115347521: vesicle-associated membrane protein 2-like [K13504]
VAMP3 (115342671): vesicle-associated membrane protein 3 [K13505]
VAMP4 (115349074): vesicle-associated membrane protein 4 [K08513]
VAMP7 (115333913): vesicle-associated membrane protein 7 [K08515]
YKT6 (115349919): synaptobrevin homolog YKT6 [K08516]
SEC22B (115349407): vesicle-trafficking protein SEC22b [K08517]
